Tetrahydrofolate biosynthesis in Bacteroides luti

Class: Cofactor biosynthesis. Proteins placed by automatic annotation (unreviewed entries).

Sub-pathway: 2-amino-4-hydroxy-6-hydroxymethyl-7,8-dihydropteridine diphosphate from 7,8-dihydroneopterin triphosphate
Step 3 of 4: dihydroneopterin aldolase (EC 4.1.2.25). Genes: SAMN05444405_103199 (A0A1M4WXD7)
  7,8-dihydroneopterin = 6-hydroxymethyl-7,8-dihydropterin + glycolaldehyde [RHEA:10540]

Sub-pathway: 7,8-dihydrofolate from 2-amino-4-hydroxy-6-hydroxymethyl-7,8-dihydropteridine diphosphate and 4-aminobenzoate
Step 1 of 2: dihydropteroate synthase (EC 2.5.1.15). Genes: SAMN05444405_10829 (A0A1M5B938)
  (7,8-dihydropterin-6-yl)methyl diphosphate + 4-aminobenzoate = 7,8-dihydropteroate + diphosphate [RHEA:19949]

Sub-pathway: 5,6,7,8-tetrahydrofolate from 7,8-dihydrofolate
Step 1 of 1: dihydrofolate reductase (EC 1.5.1.3). Genes: SAMN05444405_10977 (A0A1M5C2A8)
  (6S)-5,6,7,8-tetrahydrofolate + NADP(+) = 7,8-dihydrofolate + NADPH + H(+) [RHEA:15009]

Not placed at a step:
Other members. Genes: SAMN05444405_101334 (A0A1M4TCW5), SAMN05444405_10596 (A0A1M4YWH3)
